Organism: Nonomuraea diastatica. Proteins placed by automatic annotation (unreviewed entries).

Member: anhydro-N-acetylmuramic acid kinase (EC 2.7.1.170). Genes: anmK (E1294_01115, A0A4R4X749)
  1,6-anhydro-N-acetyl-beta-muramate + ATP + H2O = N-acetyl-D-muramate 6-phosphate + ADP + H(+) [RHEA:24952]

Pathway: peptidoglycan recycling (cell wall biogenesis) in Nonomuraea diastatica.
